# Protein homeostasis > ubiquitin-proteasome system > ubiquitin-fold protein deconjugation > RUB deconjugation > deneddylase activities > hydrolase (UCH1/2)

Organism: Arabidopsis thaliana
Source: MapMan bin assignment (PLAZA 5.0)

Genes assigned to this bin (2):
- UCH1 (Peptidase C12, ubiquitin carboxyl-terminal hydrolase 1)
- UCH2 (Peptidase C12, ubiquitin carboxyl-terminal hydrolase 1)

Identifier: 19.2.3.3.2.1
Parent bin: Protein homeostasis > ubiquitin-proteasome system > ubiquitin-fold protein deconjugation > RUB deconjugation > deneddylase activities
